A KEGG organism pathway
Organism: Pectobacterium cacticida (Prokaryotes > Bacteria > Enterobacteria > Pectobacterium)
The steps and any description are KEGG's general ones. This genome's genes are matched to them by orthology.

## Genes
- wecA (OI450_01875): UDP-N-acetylglucosamine--undecaprenyl-phosphate N-acetylglucosaminephosphotransferase [K02851; EC 2.7.8.33, 2.7.8.35]
- wecA (OI450_06435): UDP-N-acetylglucosamine--undecaprenyl-phosphate N-acetylglucosaminephosphotransferase [K02851; EC 2.7.8.33, 2.7.8.35]
- rffM (OI450_01925): lipopolysaccharide N-acetylmannosaminouronosyltransferase [K02852; EC 2.4.1.180]
- OI450_01915: TDP-N-acetylfucosamine:lipid II N-acetylfucosaminyltransferase [K12582; EC 2.4.1.325]
- pgaC (OI450_18600): poly-beta-1,6-N-acetyl-D-glucosamine synthase [K11936; EC 2.4.1.-]
- pgaD (OI450_18605): poly-beta-1,6-N-acetyl-D-glucosamine biosynthesis protein PgaD [K11937]
- cysE (OI450_02175): serine O-acetyltransferase [K00640; EC 2.3.1.30]

The pathway described above: Exopolysaccharide biosynthesis - Pectobacterium cacticida
KEGG pathway pcac00543
Class: Metabolism > Glycan biosynthesis and metabolism

Extracellular polysaccharides or exopolysaccharides (EPS) are diverse macromolecules synthesized by microorganisms and secreted into the surrounding environment. Major parts of biofilms for bacterial communities are formed by exopolysaccharides, such as colonic acid, alginate, Psl polysaccharide, poly-N-acetyl-glucosamine and vibrio polysaccharide. Other examples of EPSs include amylovoran and stewartan in plant-pathogenic bacteria, as well as industrially used xanthan.
